Fatty acid biosynthesis in Gluconacetobacter takamatsuzukensis

Class: Lipid metabolism. Proteins placed by automatic annotation (unreviewed entries).

Member: enoyl-[acyl-carrier-protein] reductase (NADH) (EC 1.3.1.9). Genes: fabI (HLH27_13020, A0A7W4PS13)
  a 2,3-saturated acyl-[ACP] + NAD(+) = a (2E)-enoyl-[ACP] + NADH + H(+) [RHEA:10240]
Member: beta-ketoacyl-[acyl-carrier-protein] synthase III (EC 2.3.1.180). Genes: fabH (HLH27_14185, A0A7W4PQA9)
  malonyl-[ACP] + acetyl-CoA + H(+) = 3-oxobutanoyl-[ACP] + CO2 + CoA [RHEA:12080]
Member: 3-oxoacyl-[acyl-carrier-protein] reductase (EC 1.1.1.100). Genes: fabG (HLH27_15205, A0A7W4PTU5)
  a (3R)-hydroxyacyl-[ACP] + NADP(+) = a 3-oxoacyl-[ACP] + NADPH + H(+) [RHEA:17397]
Member: beta-ketoacyl-[acyl-carrier-protein] synthase I (EC 2.3.1.41); beta-ketoacyl-[acyl-carrier-protein] synthase II (EC 2.3.1.179). Genes: fabF (HLH27_15215, A0A7W4KG84)
  a fatty acyl-[ACP] + malonyl-[ACP] + H(+) = a 3-oxoacyl-[ACP] + holo-[ACP] + CO2 [RHEA:22836]
  (9Z)-hexadecenoyl-[ACP] + malonyl-[ACP] + H(+) = 3-oxo-(11Z)-octadecenoyl-[ACP] + holo-[ACP] + CO2 [RHEA:55040]
Other members. Genes: HLH27_03305 (A0A7W4KC00), acpP (HLH27_15210, A0A7W4KG46), HLH27_10440 (A0A7W4PPA6)
